# GlycosylTransferase family GT124

CAZy family.
Activities in Family: Inverting undecaprenyl-diphospho-oligosaccharyl transferase (O-antigen polymerase) (EC 2.4.99.-);
Mechanism: Inverting (inferred) e
Note: More information coming soon.

Characterized enzymes:
undecaprenyl-diphospho-oligosaccharyl transferase (O-antigen polymerase; WzY), EC 2.4.99.- - Escherichia coli; GenBank ACD37086.1; UniProt B5L402
undecaprenyl-diphospho-oligosaccharyl transferase (O-antigen polymerase; WzY), EC 2.4.99.- - Escherichia coli 92-1250; GenBank BAQ01999.1; UniProt A0A0A8J6J5
undecaprenyl-diphospho-oligosaccharyl transferase (O-antigen polymerase; WzY), EC 2.4.99.- - Escherichia coli 98NK2; GenBank AAD50486.1; UniProt Q9RP61
undecaprenyl-diphospho-oligosaccharyl transferase (O-antigen polymerase; WzY), EC 2.4.99.- - Escherichia coli F9884-41; GenBank ADI43271.1; UniProt D7P6D5
undecaprenyl-diphospho-oligosaccharyl transferase (O-antigen polymerase; WzY), EC 2.4.99.- - Escherichia coli G1207; GenBank ADV17650.1; UniProt E7DWQ1
undecaprenyl-diphospho-oligosaccharyl transferase (O-antigen polymerase), EC 2.4.99.- - Shigella boydii; GenBank ACD37078.1; UniProt B5L3Z4